Organism: Seonamhaeicola maritimus. Proteins placed by automatic annotation (unreviewed entries).

Sub-pathway: L-histidine from 5-phospho-alpha-D-ribose 1-diphosphate
Step 1 of 9: ATP phosphoribosyltransferase (EC 2.4.2.17). Genes: hisG (FUA22_07720, A0A5C7GN55)
  1-(5-phospho-beta-D-ribosyl)-ATP + diphosphate = 5-phospho-alpha-D-ribose 1-diphosphate + ATP [RHEA:18473]
Step 3 of 9: phosphoribosyl-AMP cyclohydrolase (EC 3.5.4.19); phosphoribosyl-ATP diphosphatase (EC 3.6.1.31). Genes: hisI (FUA22_07685, A0A5C7GN80)
  1-(5-phospho-beta-D-ribosyl)-5'-AMP + H2O = 1-(5-phospho-beta-D-ribosyl)-5-[(5-phospho-beta-D-ribosylamino)methylideneamino]imidazole-4-carboxamide [RHEA:20049]
  1-(5-phospho-beta-D-ribosyl)-ATP + H2O = 1-(5-phospho-beta-D-ribosyl)-5'-AMP + diphosphate + H(+) [RHEA:22828]
Step 4 of 9: 1-(5-phosphoribosyl)-5-[(5-phosphoribosylamino)methylideneamino]imidazole-4-carboxamide isomerase (EC 5.3.1.16). Genes: hisA (FUA22_07695, A0A5C7GN94)
  1-(5-phospho-beta-D-ribosyl)-5-[(5-phospho-beta-D-ribosylamino)methylideneamino]imidazole-4-carboxamide = 5-[(5-phospho-1-deoxy-D-ribulos-1-ylimino)methylamino]-1-(5-phospho-beta-D-ribosyl)imidazole-4-carboxamide [RHEA:15469]
Step 5 of 9: imidazole glycerol-phosphate synthase (EC 4.3.2.10). Genes: hisF (FUA22_07690, A0A5C7GMN6)
  5-[(5-phospho-1-deoxy-D-ribulos-1-ylimino)methylamino]-1-(5-phospho-beta-D-ribosyl)imidazole-4-carboxamide + L-glutamine = D-erythro-1-(imidazol-4-yl)glycerol 3-phosphate + 5-amino-1-(5-phospho-beta-D-ribosyl)imidazole-4-carboxamide + L-glutamate + H(+) [RHEA:24793]
Step 5 of 9: imidazole glycerol-phosphate synthase (EC 4.3.2.10); glutaminase (EC 3.5.1.2). Genes: hisH (FUA22_07700, A0A5C7GPA3)
  5-[(5-phospho-1-deoxy-D-ribulos-1-ylimino)methylamino]-1-(5-phospho-beta-D-ribosyl)imidazole-4-carboxamide + L-glutamine = D-erythro-1-(imidazol-4-yl)glycerol 3-phosphate + 5-amino-1-(5-phospho-beta-D-ribosyl)imidazole-4-carboxamide + L-glutamate + H(+) [RHEA:24793]
  L-glutamine + H2O = L-glutamate + NH4(+) [RHEA:15889]
Step 6 of 9: imidazoleglycerol-phosphate dehydratase (EC 4.2.1.19); histidinol-phosphatase (EC 3.1.3.15). Genes: hisB (FUA22_07705, A0A5C7GN82)
  D-erythro-1-(imidazol-4-yl)glycerol 3-phosphate = 3-(imidazol-4-yl)-2-oxopropyl phosphate + H2O [RHEA:11040]
  L-histidinol phosphate + H2O = L-histidinol + phosphate [RHEA:14465]
Step 7 of 9: histidinol-phosphate transaminase (EC 2.6.1.9). Genes: hisC (FUA22_07710, A0A5C7GN62)
  L-histidinol phosphate + 2-oxoglutarate = 3-(imidazol-4-yl)-2-oxopropyl phosphate + L-glutamate [RHEA:23744]
Step 9 of 9: histidinol dehydrogenase (EC 1.1.1.23). Genes: hisD (FUA22_07715, A0A5C7GND4)
  L-histidinol + 2 NAD(+) + H2O = L-histidine + 2 NADH + 3 H(+) [RHEA:20641]

Pathway: L-histidine biosynthesis (amino-acid biosynthesis) in Seonamhaeicola maritimus.
